Pathway: Arginine biosynthesis - Aeoliella fuhlenseeensis SH292
KEGG pathway aek00220
Organism: Aeoliella fuhlenseeensis SH292
Projected from a reference pathway through KEGG orthologs, so not all of it need apply to this organism.
Only part of this genome's gene assignments is listed here.
Class: Metabolism > Amino acid metabolism

Reactions:
N-Acetyl-L-glutamate => N-Acetyl-L-glutamate 5-phosphate. ATP + N-Acetyl-L-glutamate <=> ADP + N-Acetyl-L-glutamate 5-phosphate (R02649, EC 2.7.2.8). Catalysed by acetylglutamate kinase: argB (SH292x_003712).
N-Acetyl-L-glutamate 5-phosphate => N-Acetyl-L-glutamate 5-semialdehyde. N-Acetyl-L-glutamate 5-semialdehyde + Orthophosphate + NADP+ <=> N-Acetyl-L-glutamate 5-phosphate + NADPH + H+ (R03443, EC 1.2.1.38). Catalysed by N-acetyl-gamma-glutamyl-phosphate reductase: argC (SH292x_003004).
